Organism: Mus musculus (translated from human by orthology)
Evidence: text mining, prediction, high-throughput screens or automatic expansion of pathway diagrams; not curated as such by hand

Text-mined or predicted regulation:
Transcription factors without a cited paper, each regulates transcription of [this gene product]: Atf1, Myc [JASPAR, ReMap, DoRothEA confidence C]; Bach1, Bcl6, Bhlhe40, Cebpd, Creb1, Epas1, Ets1, Etv1, Fli1, Foxp2, Hbp1, Irf1, Irf2, Kdm5b, Klf1, Klf4, Klf5, Klf6, Max, Mbd3, Mycn, Mynn, Prox1, Setdb1, Snai2, Sox9, Sp1, Srebf1, Srebf2, Stat5a, Tcf12, Tcf3, Tead2, Tfap4, Thap1, Usf1, Usf2, Zbtb11, Zbtb7a, Zeb1, Zhx1, Znf639, Znf750, Zzz3 [ReMap, DoRothEA confidence D]; Cebpa [ARACNe-GTEx, PAZAR, DoRothEA confidence D]; Ctcf, Fos, Foxa1, Gata3, Hnf4a, Mitf, Sox2, Stat1, Tfap2c, Tp53 [PAZAR, DoRothEA confidence D]; Egr1 [PAZAR, ReMap, DoRothEA confidence B]; Hsf1, Nr2f1 [HOCOMOCO, ReMap, DoRothEA confidence C]; Maz, Mnt [ARACNe-GTEx, ReMap, DoRothEA confidence C]; Mxi1 [HOCOMOCO, JASPAR, ReMap, DoRothEA confidence C]

Target: Pdxk
Identifier: Q8K183
Protein name: Pyridoxal kinase